L-isoleucine biosynthesis in Phaeovibrio sulfidiphilus

Class: Amino-acid biosynthesis. Proteins placed by automatic annotation (unreviewed entries).

Sub-pathway: 2-oxobutanoate from pyruvate
Step 1 of 3: (R)-citramalate synthase (EC 2.3.3.21). Genes: IHV25_02005 (A0A8J6YXD6)
  pyruvate + acetyl-CoA + H2O = (3R)-citramalate + CoA + H(+) [RHEA:19045]

Sub-pathway: L-isoleucine from 2-oxobutanoate
Step 1 of 4: acetolactate synthase (EC 2.2.1.6). Genes: IHV25_06810 (A0A8J6YJ98), ilvN (IHV25_06805, A0A8J6YMT5)
  2 pyruvate + H(+) = (2S)-2-acetolactate + CO2 [RHEA:25249]
Step 2 of 4: ketol-acid reductoisomerase (NADP(+)) (EC 1.1.1.86); ketol-acid reductoisomerase [NAD(P)(+)] (EC 1.1.1.383). Genes: ilvC (IHV25_06800, A0A8J7CDX5)
  (2R)-2,3-dihydroxy-3-methylbutanoate + NADP(+) = (2S)-2-acetolactate + NADPH + H(+) [RHEA:22068]
  (2R,3R)-2,3-dihydroxy-3-methylpentanoate + NADP(+) = (S)-2-ethyl-2-hydroxy-3-oxobutanoate + NADPH + H(+) [RHEA:13493]
Step 3 of 4: dihydroxy-acid dehydratase (EC 4.2.1.9). Genes: ilvD (IHV25_03320, A0A8J6YP94)
  (2R)-2,3-dihydroxy-3-methylbutanoate = 3-methyl-2-oxobutanoate + H2O [RHEA:24809]
  (2R,3R)-2,3-dihydroxy-3-methylpentanoate = (S)-3-methyl-2-oxopentanoate + H2O [RHEA:27694]
Step 4 of 4: branched-chain-amino-acid transaminase (EC 2.6.1.42). Genes: ilvE (IHV25_07960, A0A8J6YJM3)
  L-valine + 2-oxoglutarate = 3-methyl-2-oxobutanoate + L-glutamate [RHEA:24813]
  L-leucine + 2-oxoglutarate = 4-methyl-2-oxopentanoate + L-glutamate [RHEA:18321]
  L-isoleucine + 2-oxoglutarate = (S)-3-methyl-2-oxopentanoate + L-glutamate [RHEA:24801]
